A KEGG organism pathway
Organism: Deferribacter desulfuricans (Prokaryotes > Bacteria > Deferribacterota > Deferribacter)
The steps and any description are KEGG's general ones. This genome's genes are matched to them by orthology.

Reaction sequence 1 (genes listed for only part of it):
(1) UDP-N-acetyl-alpha-D-glucosamine => UDP-N-acetyl-2-amino-2-deoxy-D-glucuronate. UDP-N-acetyl-alpha-D-glucosamine + 2 NAD+ + H2O <=> UDP-N-acetyl-2-amino-2-deoxy-D-glucuronate + 2 NADH + 2 H+ (R00421, EC 1.1.1.136). Catalysed by UDP-N-acetyl-D-glucosamine/UDP-N-acetyl-D-galactosamine dehydrogenase: DEFDS_0339.
(2) UDP-N-acetyl-2-amino-2-deoxy-D-glucuronate <=> UDP-N-acetyl-D-galactosaminuronic acid. Reaction R08706. No gene is listed for this step.
(3) From the substrate of step 1: UDP-N-acetyl-alpha-D-glucosamine => UDP-N-acetyl-D-galactosamine. Reaction R00418. No gene is listed for this step.
(4) UDP-N-acetyl-D-galactosamine => UDP-N-acetyl-D-galactosaminuronic acid. UDP-N-acetyl-D-galactosamine + 2 NAD+ + H2O <=> UDP-N-acetyl-D-galactosaminuronic acid + 2 NADH + 2 H+ (R06894, EC 1.1.1.-). Catalysed by UDP-N-acetyl-D-glucosamine/UDP-N-acetyl-D-galactosamine dehydrogenase: DEFDS_0339.

Further reactions:
- UDP-glucose => UDP-glucuronate. UDP-glucose + H2O + 2 NAD+ <=> UDP-glucuronate + 2 NADH + 2 H+ (R00286, EC 1.1.1.22). Catalysed by UDPglucose 6-dehydrogenase: DEFDS_0115.
- dTDP-glucose => dTDP-4-oxo-6-deoxy-D-glucose. dTDP-glucose <=> dTDP-4-oxo-6-deoxy-D-glucose + H2O (R06513, EC 4.2.1.46). Catalysed by dTDP-glucose 4,6-dehydratase: DEFDS_0576.
- UDP-2-acetamido-2-deoxy-alpha-D-ribo-hex-3-uluronate => UDP-2-acetamido-3-amino-2,3-dideoxy-alpha-D-glucuronate. UDP-2-acetamido-2-deoxy-alpha-D-ribo-hex-3-uluronate + L-Glutamate <=> UDP-2-acetamido-3-amino-2,3-dideoxy-alpha-D-glucuronate + 2-Oxoglutarate (R10141, EC 2.6.1.98). Catalysed by UDP-2-acetamido-2-deoxy-ribo-hexuluronate aminotransferase: DEFDS_0134.
- GDP-4-dehydro-6-deoxy-D-mannose => GDP-4-amino-4,6-dideoxy-alpha-D-mannose. GDP-4-amino-4,6-dideoxy-alpha-D-mannose + 2-Oxoglutarate <=> GDP-4-dehydro-6-deoxy-D-mannose + L-Glutamate (R10460, EC 2.6.1.102). Catalysed by perosamine synthetase: DEFDS_0368.
- D-Mannose 1-phosphate <=> GDP-mannose. GTP + D-Mannose 1-phosphate <=> Diphosphate + GDP-mannose (R00885, EC 2.7.7.13). Catalysed by mannose-1-phosphate guanylyltransferase / mannose-6-phosphate isomerase: DEFDS_1139.
- D-Glucose 1-phosphate <=> UDP-glucose. UTP + D-Glucose 1-phosphate <=> Diphosphate + UDP-glucose (R00289, EC 2.7.7.9). Catalysed by UTP--glucose-1-phosphate uridylyltransferase: DEFDS_1708.
- N-Acetyl-alpha-D-glucosamine 1-phosphate => UDP-N-acetyl-alpha-D-glucosamine. UTP + N-Acetyl-alpha-D-glucosamine 1-phosphate <=> Diphosphate + UDP-N-acetyl-alpha-D-glucosamine (R00416, EC 2.7.7.23). Catalysed by bifunctional UDP-N-acetylglucosamine pyrophosphorylase / glucosamine-1-phosphate N-acetyltransferase: glmU (DEFDS_1946).

Other genes on the map:
- DEFDS_1911: UDP-glucose 4-epimerase [K01784; EC 5.1.3.2]

Name of this pathway: O-Antigen nucleotide sugar biosynthesis - Deferribacter desulfuricans
KEGG pathway ddf00541
Class: Metabolism > Glycan biosynthesis and metabolism

Modules complete in this genome:
- CMP-KDO biosynthesis, ribulose-5P => CMP-KDO (M00063)
- ADP-LDmanHep biosynthesis, sedoheptulose-7P => ADP-LDmanHep (M00064)
